Organism: Chenopodium quinoa
Source: MapMan bin assignment (PLAZA 5.0)

Genes assigned to this bin (2):
- AUR62036997
- LOC110729792 (sorting nexin 1-like)

MapMan bin: Vesicle trafficking > endocytic trafficking > Retromer-mediated protein recycling > regulatory factor (SNX1)
Identifier: 22.4.2.2
Parent bin: Vesicle trafficking > endocytic trafficking > Retromer-mediated protein recycling
